A KEGG organism pathway
Organism: Lepeophtheirus salmonis (salmon louse) (Eukaryotes > Animals > other Arthropods > Crustaceans)
Derived from the reference map by orthology, which does not show that the pathway is active here.

[Reactions]
O-1-Alk-1-enyl-2-acyl-sn-glycero-3-phosphoethanolamine => 1-(1-Alkenyl)-sn-glycero-3-phosphoethanolamine. O-1-Alk-1-enyl-2-acyl-sn-glycero-3-phosphoethanolamine + H2O <=> 1-(1-Alkenyl)-sn-glycero-3-phosphoethanolamine + Carboxylate (R07379, EC 3.1.1.4). Catalysed by secretory phospholipase A2: 121121967, 121125902, GXIVsPLA2 (121132572); cytosolic phospholipase A2: 121123077; calcium-independent phospholipase A2: 121114758.
1-(1-Alkenyl)-sn-glycero-3-phosphoethanolamine => 1-(1-Alkenyl)-sn-glycerol. 1-(1-Alkenyl)-sn-glycero-3-phosphoethanolamine + H2O <=> 1-(1-Alkenyl)-sn-glycerol + Ethanolamine phosphate (R07380, EC 3.1.4.-). Catalysed by ectonucleotide pyrophosphatase/phosphodiesterase family member 6: 121115732, 121127784.
O-1-Alk-1-enyl-2-acyl-sn-glycero-3-phosphoethanolamine <=> 1-Alkenyl-2-acylglycerol. O-1-Alk-1-enyl-2-acyl-sn-glycero-3-phosphoethanolamine + CMP <=> 1-Alkenyl-2-acylglycerol + CDP-ethanolamine (R07384, EC 2.7.8.1). Catalysed by ethanolaminephosphotransferase: bbc (121117170), 121121410.
O-1-Alk-1-enyl-2-acyl-sn-glycero-3-phosphoethanolamine => 2-Acyl-1-(1-alkenyl)-sn-glycero-3-phosphate. O-1-Alk-1-enyl-2-acyl-sn-glycero-3-phosphoethanolamine + H2O <=> 2-Acyl-1-(1-alkenyl)-sn-glycero-3-phosphate + Ethanolamine (R07385, EC 3.1.4.4). Catalysed by phospholipase D1/2: 121118819, 121119381, 121120585, 121126506.
2-Acetyl-1-alkyl-sn-glycero-3-phosphocholine => 1-Organyl-2-lyso-sn-glycero-3-phosphocholine. 2-Acetyl-1-alkyl-sn-glycero-3-phosphocholine + H2O <=> 1-Organyl-2-lyso-sn-glycero-3-phosphocholine + Acetate (R04452, EC 3.1.1.47). Catalysed by platelet-activating factor acetylhydrolase: 121123982, 121130556; platelet-activating factor acetylhydrolase IB subunit alpha: Lis-1 (121121806); platelet-activating factor acetylhydrolase IB subunit beta/gamma: Paf-AHalpha (121132427).
1-Organyl-2-lyso-sn-glycero-3-phosphocholine => 2-Acetyl-1-alkyl-sn-glycero-3-phosphocholine. Acetyl-CoA + 1-Organyl-2-lyso-sn-glycero-3-phosphocholine <=> CoA + 2-Acetyl-1-alkyl-sn-glycero-3-phosphocholine (R03437, EC 2.3.1.67). Catalysed by lysophosphatidylcholine acyltransferase / lyso-PAF acetyltransferase: 121119600, 121120945.
1-Organyl-2-lyso-sn-glycero-3-phosphocholine => 1-Radyl-2-acyl-sn-glycero-3-phosphocholine. Acyl-CoA + 1-Organyl-2-lyso-sn-glycero-3-phosphocholine <=> CoA + 1-Radyl-2-acyl-sn-glycero-3-phosphocholine (R03438, EC 2.3.1.23). Catalysed by lysophosphatidylcholine acyltransferase / lyso-PAF acetyltransferase: 121119600, 121120945.
1-Radyl-2-acyl-sn-glycero-3-phosphocholine => 1-Organyl-2-lyso-sn-glycero-3-phosphocholine. 1-Radyl-2-acyl-sn-glycero-3-phosphocholine + H2O <=> 1-Organyl-2-lyso-sn-glycero-3-phosphocholine + Carboxylate (R07387, EC 3.1.1.4). Catalysed by secretory phospholipase A2: 121121967, 121125902, GXIVsPLA2; cytosolic phospholipase A2: 121123077; calcium-independent phospholipase A2: 121114758.
2-Acyl-1-alkyl-sn-glycero-3-phosphate => 1-Alkyl-2-acylglycerol. 2-Acyl-1-alkyl-sn-glycero-3-phosphate + H2O <=> 1-Alkyl-2-acylglycerol + Orthophosphate (R04162, EC 3.1.3.4). Catalysed by phospholipid phosphatase: 121114066, 121118065, 121121161, 121125857.
1-Alkyl-2-acylglycerol => 1-Alkyl-2-acylglycerophosphoethanolamine. CDP-ethanolamine + 1-Alkyl-2-acylglycerol <=> CMP + 1-Alkyl-2-acylglycerophosphoethanolamine (R06364, EC 2.7.8.1). Catalysed by ethanolaminephosphotransferase: bbc, 121121410.
Galactosyl-1-alkyl-2-acylglycerol => Seminolipid. 3'-Phosphoadenylyl sulfate + Galactosyl-1-alkyl-2-acylglycerol <=> Adenosine 3',5'-bisphosphate + Seminolipid (R10805, EC 2.8.2.11). Catalysed by galactosylceramide sulfotransferase: 121116146.

Name of this pathway: Ether lipid metabolism - Lepeophtheirus salmonis (salmon louse)
KEGG pathway lsm00565
Class: Metabolism > Lipid metabolism
